# Ribosome - Streptococcus australis
KEGG pathway saup03010
Organism: Streptococcus australis (Prokaryotes > Bacteria > Bacilli > Streptococcus)
Genes are placed on KEGG's reference pathway by orthology. The organism may not use every step.
Class: Genetic Information Processing > Translation

Genes
- rpsA (NCTC3168_01762): 30S ribosomal protein S1 [K02945]
- rpsB (NCTC3168_00885): 30S ribosomal protein S2 [K02967]
- rpsC (NCTC3168_00636): SSU ribosomal protein S3p (S3e) [K02982]
- rpsD (NCTC3168_00807): 30S ribosomal protein S4 [K02986]
- rpsE (NCTC3168_00625): SSU ribosomal protein S5p (S2e) [K02988]
- rpsF (NCTC3168_01120): 30S ribosomal protein S6 [K02990]
- rpsG (NCTC3168_00976): 30S ribosomal protein S7 [K02992]
- rpsH (NCTC3168_00628): 30S ribosomal protein S8 [K02994]
- rpsI (NCTC3168_01052): SSU ribosomal protein S9p (S16e) [K02996]
- rpsJ (NCTC3168_00643): ribosomal protein S10 [K02946]
- rpsK (NCTC3168_00617): SSU ribosomal protein S11p (S14e) [K02948]
- rpsL (NCTC3168_00975): SSU ribosomal protein S12p (S23e) [K02950]
- rpsM (NCTC3168_00618): SSU ribosomal protein S13p (S18e) [K02952]
- rpsZ (NCTC3168_00629): SSU ribosomal protein S14p (S29e) @ SSU ribosomal protein S14p (S29e), zinc-dependent [K02954]
- rpsO (NCTC3168_01031): 30S ribosomal protein S15 [K02956]
- rpsP_2 (NCTC3168_01613): 30S ribosomal protein S16 [K02959]
- rpsQ (NCTC3168_00633): SSU ribosomal protein S17p (S11e) [K02961]
- rpsR (NCTC3168_01122): SSU ribosomal protein S18p @ SSU ribosomal protein S18p, zinc-independent [K02963]
- rpsS (NCTC3168_00638): 30S ribosomal protein S19 [K02965]
- rpsT (NCTC3168_01465): 30S ribosomal protein S20 [K02968]
- rpsU (NCTC3168_01973): 30S ribosomal protein S21 [K02970]
- rl1 (NCTC3168_01289): 50S ribosomal protein L1 [K02863]
- rplB (NCTC3168_00639): 50S ribosomal protein L2 [K02886]
- rplC (NCTC3168_00642): LSU ribosomal protein L3p (L3e) [K02906]
- rplD (NCTC3168_00641): 50S ribosomal protein L4 [K02926]
- rplE (NCTC3168_00630): LSU ribosomal protein L5p (L11e) [K02931]
- rplF (NCTC3168_00627): 50S ribosomal protein L6 [K02933]
- rpiL (NCTC3168_01639): 50S ribosomal protein L7/L12 [K02935]
- rplI (NCTC3168_00804): 50S ribosomal protein L9 [K02939]
- rplJ (NCTC3168_01638): 50S ribosomal protein L10 [K02864]
- rplK (NCTC3168_01288): 50S ribosomal protein L11 [K02867]
- rplM (NCTC3168_01051): 50S ribosomal protein L13 [K02871]
- rplN (NCTC3168_00632): LSU ribosomal protein L14p (L23e) [K02874]
- rplO (NCTC3168_00623): 50S ribosomal protein L15 [K02876]
- rplP (NCTC3168_00635): LSU ribosomal protein L16p (L10e) [K02878]
- rplQ (NCTC3168_00615): 50S ribosomal protein L17 [K02879]
- rplR (NCTC3168_00626): 50S ribosomal protein L18 [K02881]
- rplS (NCTC3168_01815): 50S ribosomal protein L19 [K02884]
- rplT (NCTC3168_01506): LSU ribosomal protein L20p [K02887]
- rplU (NCTC3168_01851): 50S ribosomal protein L21 [K02888]
- rplV (NCTC3168_00637): 50S ribosomal protein L22 [K02890]
- rplW (NCTC3168_00640): 50S ribosomal protein L23 [K02892]
- rplX (NCTC3168_00631): LSU ribosomal protein L24p (L26e) [K02895]
- rpmA (NCTC3168_01849): LSU ribosomal protein L27p [K02899]
- rpmB (NCTC3168_00372): LSU ribosomal protein L28p [K02902]
- rpmC (NCTC3168_00634): 50S ribosomal protein L29 [K02904]
- rpmD (NCTC3168_00624): 50S ribosomal protein L30 [K02907]
- rpmE (NCTC3168_01821): 50S ribosomal protein L31 [K02909]
- rpmF (NCTC3168_00664): 50S ribosomal protein L32 [K02911]
- rpmGA (NCTC3168_00663): LSU ribosomal protein L33p @ LSU ribosomal protein L33p, zinc-independent [K02913]
- rpmG (NCTC3168_00880): 50S ribosomal protein L33 [K02913]
- rpmH (NCTC3168_00960): 50S ribosomal protein L34 [K02914]
- rpmI (NCTC3168_01505): LSU ribosomal protein L35p [K02916]
- rpmJ (NCTC3168_00619): LSU ribosomal protein L36p [K02919]
- NCTC3168_00244: 16S ribosomal RNA [K01977]
- NCTC3168_00756: 16S ribosomal RNA [K01977]
- NCTC3168_00337: 16S ribosomal RNA [K01977]
- NCTC3168_00612: 16S ribosomal RNA [K01977]
- NCTC3168_00335: 23S ribosomal RNA [K01980]
- NCTC3168_00754: 23S ribosomal RNA [K01980]
- NCTC3168_00242: 23S ribosomal RNA [K01980]
- NCTC3168_00610: 23S ribosomal RNA [K01980]
- NCTC3168_00241: 5S ribosomal RNA [K01985]
- NCTC3168_00753: 5S ribosomal RNA [K01985]
- NCTC3168_00609: 5S ribosomal RNA [K01985]
- NCTC3168_00334: 5S ribosomal RNA [K01985]
